Organism: Thermaerobacillus caldiproteolyticus. Proteins placed by automatic annotation (unreviewed entries).

Member: cytochrome-c oxidase (EC 7.1.1.9). Genes: HNR31_000892 (A0A7V9Z4W2)
  4 Fe(II)-[cytochrome c] + O2 + 8 H(+)(in) = 4 Fe(III)-[cytochrome c] + 2 H2O + 4 H(+)(out) [RHEA:11436]
Member: cytochrome-c oxidase (EC 7.1.1.9). Genes: HNR31_001167 (A0A7V9Z5F6)
  4 Fe(II)-[cytochrome c] + O2 + 8 H(+)(in) = 4 Fe(III)-[cytochrome c] + 2 H2O + 4 H(+)(out) [RHEA:11436]
  2 a quinol + O2 = 2 a quinone + 2 H2O [RHEA:55376]

Pathway: oxidative phosphorylation (energy metabolism) in Thermaerobacillus caldiproteolyticus.
